Organism: Silvibacterium bohemicum. Proteins placed by automatic annotation (unreviewed entries).

Sub-pathway: 5-oxo-4,5-dihydro-2-furylacetate from catechol
Step 3 of 3: muconolactone Delta-isomerase (EC 5.3.3.4). Genes: HNQ77_002081 (A0A841JWN6)
  (S)-muconolactone = (4,5-dihydro-5-oxofuran-2-yl)-acetate [RHEA:12348]

Pathway: beta-ketoadipate pathway (aromatic compound metabolism) in Silvibacterium bohemicum.
